Organism: Parageobacillus caldoxylosilyticus NBRC 107762. Proteins placed by automatic annotation (unreviewed entries).

Sub-pathway: glycerone phosphate from L-rhamnose
Step 1 of 3: L-rhamnose isomerase (EC 5.3.1.14). Genes: rhaA (GCA01S_013_00970, A0A023DD31)
  L-rhamnopyranose = L-rhamnulose [RHEA:23160]
Step 2 of 3: rhamnulokinase (EC 2.7.1.5). Genes: rhaB (GCA01S_013_00960, A0A023DD23)
  L-rhamnulose + ATP = L-rhamnulose 1-phosphate + ADP + H(+) [RHEA:20117]

Pathway: L-rhamnose degradation (carbohydrate degradation) in Parageobacillus caldoxylosilyticus NBRC 107762.
